A KEGG organism pathway
Organism: Halorhabdus utahensis (Prokaryotes > Archaea > Methanobacteriota > Halorhabdus)
Genes are placed on KEGG's reference pathway by orthology. The organism may not use every step.
Only part of this genome's gene assignments is listed here.

[Reaction sequence 1]
(1) 5-Amino-6-(1-D-ribitylamino)uracil => 5-Amino-5-(4-hydroxybenzyl)-6-(D-ribitylimino)-5,6-dihydrouracil. 5-Amino-6-(1-D-ribitylamino)uracil + L-Tyrosine + S-Adenosyl-L-methionine <=> 5-Amino-5-(4-hydroxybenzyl)-6-(D-ribitylimino)-5,6-dihydrouracil + Iminoglycine + L-Methionine + 5'-Deoxyadenosine (R12161, EC 2.5.1.147). Catalysed by 5-amino-6-(D-ribitylamino)uracil---L-tyrosine 4-hydroxyphenyl transferase: Huta_1308.
(2) 5-Amino-5-(4-hydroxybenzyl)-6-(D-ribitylimino)-5,6-dihydrouracil => 7,8-Didemethyl-8-hydroxy-5-deazariboflavin. 5-Amino-5-(4-hydroxybenzyl)-6-(D-ribitylimino)-5,6-dihydrouracil + S-Adenosyl-L-methionine <=> 7,8-Didemethyl-8-hydroxy-5-deazariboflavin + Ammonia + L-Methionine + 5'-Deoxyadenosine (R12162, EC 4.3.1.32). Catalysed by 7,8-didemethyl-8-hydroxy-5-deazariboflavin synthase: Huta_1304.
(3) New starting compound: (2S)-2-Phospholactate => (2S)-Lactyl-2-diphospho-5'-guanosine. (2S)-2-Phospholactate + GTP <=> (2S)-Lactyl-2-diphospho-5'-guanosine + Diphosphate (R09397, EC 2.7.7.68). Catalysed by 2-phospho-L-lactate/phosphoenolpyruvate guanylyltransferase: Huta_1302.
(4) (2S)-Lactyl-2-diphospho-5'-guanosine + 7,8-Didemethyl-8-hydroxy-5-deazariboflavin => Coenzyme F420-0. 7,8-Didemethyl-8-hydroxy-5-deazariboflavin + (2S)-Lactyl-2-diphospho-5'-guanosine <=> Coenzyme F420-0 + GMP (R09398, EC 2.7.8.28). Catalysed by LPPG:FO 2-phospho-L-lactate transferase: Huta_0762.
(5) Coenzyme F420-0 => Coenzyme F420-1. Coenzyme F420-0 + GTP + L-Glutamate <=> Coenzyme F420-1 + GDP + Orthophosphate (R09399, EC 6.3.2.31). Catalysed by coenzyme F420-0:L-glutamate ligase / coenzyme F420-1:gamma-L-glutamate ligase: Huta_1396.
(6) Coenzyme F420-1 => Coenzyme F420. Coenzyme F420-1 + GTP + L-Glutamate <=> Coenzyme F420 + GDP + Orthophosphate (R09400, EC 6.3.2.34). Catalysed by coenzyme F420-0:L-glutamate ligase / coenzyme F420-1:gamma-L-glutamate ligase: Huta_1396.

[Further reactions]
  D-Glycerate => 2-Phospho-D-glycerate. D-Glycerate + ATP <=> 2-Phospho-D-glycerate + ADP (R08572, EC 2.7.1.165). Catalysed by glycerate 2-kinase: Huta_2454.
  2-Phospho-D-glycerate <=> Phosphoenolpyruvate. 2-Phospho-D-glycerate <=> Phosphoenolpyruvate + H2O (R00658, EC 4.2.1.11). Catalysed by enolase 1/2/3: Huta_2515.
  Phosphoenolpyruvate => Oxaloacetate. Orthophosphate + Oxaloacetate <=> H2O + Phosphoenolpyruvate + CO2 (R00345, EC 4.1.1.31). Catalysed by phosphoenolpyruvate carboxylase: Huta_1468.
  5-Formyl-5,6,7,8-tetrahydromethanopterin <=> 5,10-Methenyltetrahydromethanopterin. 5,10-Methenyltetrahydromethanopterin + H2O <=> 5-Formyl-5,6,7,8-tetrahydromethanopterin + H+ (R03464, EC 3.5.4.27). Catalysed by methenyltetrahydromethanopterin cyclohydrolase: Huta_1145.
  5,10-Methylenetetrahydromethanopterin => 5-Methyl-5,6,7,8-tetrahydromethanopterin. 5,10-Methylenetetrahydromethanopterin + Reduced coenzyme F420 <=> 5-Methyl-5,6,7,8-tetrahydromethanopterin + Coenzyme F420 (R04464, EC 1.5.98.2). Catalysed by 5,10-methylenetetrahydromethanopterin reductase: Huta_1395.
  Acetate <=> Acetyl-CoA. ATP + Acetate + CoA <=> AMP + Diphosphate + Acetyl-CoA (R00235, EC 6.2.1.1). Catalysed by acetyl-CoA synthetase: Huta_2845.
  L-Tyrosine => Tyramine. L-Tyrosine <=> Tyramine + CO2 (R00736, EC 4.1.1.25). Catalysed by tyrosine decarboxylase / aspartate 1-decarboxylase: Huta_2743.
  Glycerone phosphate <=> D-Fructose 1,6-bisphosphate. D-Fructose 1,6-bisphosphate <=> Glycerone phosphate + D-Glyceraldehyde 3-phosphate (R01068, EC 4.1.2.13). Catalysed by fructose-bisphosphate aldolase, class II: Huta_0649; fructose-bisphosphate aldolase / 2-amino-3,7-dideoxy-D-threo-hept-6-ulosonate synthase: Huta_1178.
  O-Phospho-L-serine => L-Serine. O-Phospho-L-serine + H2O <=> L-Serine + Orthophosphate (R00582, EC 3.1.3.3). Catalysed by phosphoserine phosphatase: Huta_0222.
  2-Phospho-D-glycerate <=> 3-Phospho-D-glycerate (R01518, EC 5.4.2.12). Catalysed by 2,3-bisphosphoglycerate-independent phosphoglycerate mutase: Huta_1587.
  Phosphoenolpyruvate => Enolpyruvoyl-2-diphospho-5'-guanosine. Phosphoenolpyruvate + GTP <=> Enolpyruvoyl-2-diphospho-5'-guanosine + Diphosphate (R12646, EC 2.7.7.105). Catalysed by 2-phospho-L-lactate/phosphoenolpyruvate guanylyltransferase: Huta_1302.
  Enolpyruvoyl-2-diphospho-5'-guanosine + 7,8-Didemethyl-8-hydroxy-5-deazariboflavin => Dehydro coenzyme F420-0. Enolpyruvoyl-2-diphospho-5'-guanosine + 7,8-Didemethyl-8-hydroxy-5-deazariboflavin <=> GMP + Dehydro coenzyme F420-0 (R12648, EC 2.7.8.28). Catalysed by LPPG:FO 2-phospho-L-lactate transferase: Huta_0762.
  Formate => CO2. Formate + NAD+ <=> H+ + CO2 + NADH (R00519, EC 1.17.1.9). Catalysed by formate dehydrogenase major subunit: Huta_2100.
  Acetyl-CoA => Pyruvate. 2 Reduced ferredoxin + Acetyl-CoA + CO2 + 2 H+ <=> 2 Oxidized ferredoxin + Pyruvate + CoA (R01196, EC 1.2.7.1). Catalysed by pyruvate ferredoxin oxidoreductase alpha subunit: Huta_1481, Huta_2848; pyruvate ferredoxin oxidoreductase beta subunit: Huta_1482, Huta_2847; pyruvate ferredoxin oxidoreductase delta subunit: Huta_1480; pyruvate ferredoxin oxidoreductase gamma subunit: Huta_1479.
  Coenzyme F420 => Reduced coenzyme F420. Coenzyme F420 + Hydrogen <=> Reduced coenzyme F420 (R03025, EC 1.12.98.1). Catalysed by coenzyme F420 hydrogenase subunit beta: Huta_1326.

This pathway is Methane metabolism - Halorhabdus utahensis.
KEGG pathway hut00680
Class: Metabolism > Energy metabolism

[Modules complete in this genome]
  F420 biosynthesis, archaea (M00378)
